Organism: Physeter macrocephalus. Proteins placed by automatic annotation (unreviewed entries).

Sub-pathway: dopamine from L-tyrosine
Step 1 of 2: tyrosine 3-monooxygenase (EC 1.14.16.2). Genes: TH (A0A2Y9S422)
  (6R)-L-erythro-5,6,7,8-tetrahydrobiopterin + L-tyrosine + O2 = (4aS,6R)-4a-hydroxy-L-erythro-5,6,7,8-tetrahydrobiopterin + L-dopa [RHEA:18201]

Pathway: dopamine biosynthesis (catecholamine biosynthesis) in Physeter macrocephalus.
